GMP biosynthesis via salvage pathway in Gellertiella hungarica

Class: Purine metabolism. Proteins placed by automatic annotation (unreviewed entries).

Sub-pathway: GMP from guanine
Step 1 of 1: hypoxanthine phosphoribosyltransferase (EC 2.4.2.8); xanthine phosphoribosyltransferase (EC 2.4.2.22). Genes: gpt (GGR23_002227, A0A7W6J599)
  IMP + diphosphate = hypoxanthine + 5-phospho-alpha-D-ribose 1-diphosphate [RHEA:17973]
  GMP + diphosphate = guanine + 5-phospho-alpha-D-ribose 1-diphosphate [RHEA:25424]
  XMP + diphosphate = xanthine + 5-phospho-alpha-D-ribose 1-diphosphate [RHEA:10800]
